Pathway: gefitinib pharmacodynamics pathway
Species: Heterocephalus glaber
Database: Rat Genome Database Pathway Ontology annotations
Description: The pathway of gefitinib-target interactions and of the biochemical or physiological responses to drug. Gefitinib is the first selective inhibitor of EGFR whose mutations within the tyrosine kinase domain have been associated with hyperactive epidermal growth factor signaling in non-small cell lung cancers. Genetic variations can cause differences in the response of the organism to the drug.
Identifier: PW:0000871
Parent terms: is a gefitinib drug pathway
Evidence codes: ISO sequence orthology

Genes annotated directly (1):
- Egfr (epidermal growth factor receptor): ISO from SMPDB; ISO PMID:19733976
